EMBL GEMs Marinobacter psychrophilus 20041: Glyoxylate Metabolism
Organism: Marinobacter psychrophilus 20041
3 reactions and 2 genes.
The model file names no subsystems; reactions are grouped by the subsystem or pathway that their identifiers have in BiGG, VMH, KEGG or MetaCyc, so a group may be only a fragment of its pathway.

1. Glycerate kinase, EC 2.7.1.31
   ATP + (R)-Glycerate -> 3-Phospho-D-glycerate + ADP + H+  (cytosol)
   Genes: WP_048387015.1

2. Glycolate dehydrogenase (NAD), EC 1.1.1.79
   Glyoxylate + H+ + NADH -> Glycolate + NAD+  (cytosol)
   Genes: WP_048387148.1

3. Glycolate dehydrogenase (NADP), EC 1.1.1.79
   Glyoxylate + H+ + NADPH -> Glycolate + NADP+  (cytosol)
   Genes: WP_048387148.1

Genes: WP_048387015.1, WP_048387148.1